Pathway: DNA replication - Hyphomonas neptunium
KEGG pathway hne03030
Organism: Hyphomonas neptunium (Prokaryotes > Bacteria > Alphaproteobacteria > Hyphomonas)
Projected from a reference pathway through KEGG orthologs, so not all of it need apply to this organism.
Class: Genetic Information Processing > Replication and repair

[Genes]
  dnaQ (HNE_0005): DNA polymerase III, epsilon subunit [K02342; EC 2.7.7.7]
  dnaE (HNE_1767): DNA polymerase III, alpha subunit [K02337; EC 2.7.7.7]
  dnaX (HNE_0372): DNA polymerase III, subunits gamma and tau [K02343; EC 2.7.7.7]
  HNE_1812: putative DNA polymerase III, delta prime subunit [K02341; EC 2.7.7.7]
  holA (HNE_3559): DNA polymerase III, delta subunit [K02340; EC 2.7.7.7]
  HNE_2272: putative DNA polymerase III chi subunit [K02339; EC 2.7.7.7]
  dnaN (HNE_0563): DNA polymerase III, beta subunit [K02338; EC 2.7.7.7]
  dnaB (HNE_2164): replicative DNA helicase [K02314; EC 5.6.2.3]
  dnaG (HNE_2889): DNA primase [K02316; EC 2.7.7.101]
  ssb (HNE_2764): single-strand binding protein [K03111]
  rnhA (HNE_0945): ribonuclease H [K03469; EC 3.1.26.4]
  rnhB (HNE_2755): ribonuclease HIII [K03470; EC 3.1.26.4]
  polA (HNE_1412): DNA polymerase I [K02335; EC 2.7.7.7]
  ligA (HNE_0386): DNA ligase, NAD-dependent [K01972; EC 6.5.1.2]
